Organism: Schwartzia succinivorans DSM 10502. Proteins placed by automatic annotation (unreviewed entries).

Sub-pathway: cob(II)yrinate a,c-diamide from sirohydrochlorin (anaerobic route)
Step 6 of 10: cobalt-precorrin-5B (C(1))-methyltransferase (EC 2.1.1.195). Genes: cbiD (SAMN02745190_00943, A0A1M4VAD2)
  Co-precorrin-5B + S-adenosyl-L-methionine = Co-precorrin-6A + S-adenosyl-L-homocysteine [RHEA:26285]
Step 10 of 10: cobyrinate a,c-diamide synthase (glutamine-hydrolyzing) (EC 6.3.5.11). Genes: cbiA (SAMN02745190_00951, A0A1M4VBI0)
  cob(II)yrinate + 2 L-glutamine + 2 ATP + 2 H2O = cob(II)yrinate a,c diamide + 2 L-glutamate + 2 ADP + 2 phosphate + 2 H(+) [RHEA:26289]

Sub-pathway: adenosylcobalamin from cob(II)yrinate a,c-diamide
Step 2 of 7: corrinoid adenosyltransferase (EC 2.5.1.17). Genes: SAMN02745190_01037 (A0A1M4VZE0)
  2 cob(II)alamin + reduced [electron-transfer flavoprotein] + 2 ATP = 2 adenosylcob(III)alamin + 2 triphosphate + oxidized [electron-transfer flavoprotein] + 3 H(+) [RHEA:28671]
  2 cob(II)yrinate a,c diamide + reduced [electron-transfer flavoprotein] + 2 ATP = 2 adenosylcob(III)yrinate a,c-diamide + 2 triphosphate + oxidized [electron-transfer flavoprotein] + 3 H(+) [RHEA:11528]
Step 5 of 7: adenosylcobinamide-phosphate guanylyltransferase (EC 2.7.7.62); adenosylcobinamide kinase (EC 2.7.1.156). Genes: SAMN02745190_00952 (A0A1M4VB81)
  adenosylcob(III)inamide phosphate + GTP + H(+) = adenosylcob(III)inamide-GDP + diphosphate [RHEA:22712]
  adenosylcob(III)inamide + ATP = adenosylcob(III)inamide phosphate + ADP + H(+) [RHEA:15769]
  adenosylcob(III)inamide + GTP = adenosylcob(III)inamide phosphate + GDP + H(+) [RHEA:15765]
Step 7 of 7: adenosylcobinamide-GDP ribazoletransferase (EC 2.7.8.26). Genes: cobS (SAMN02745190_01253, A0A1M4WJW7)
  alpha-ribazole 5'-phosphate + adenosylcob(III)inamide-GDP = adenosylcob(III)alamin 5'-phosphate + GMP + H(+) [RHEA:23560]
  alpha-ribazole + adenosylcob(III)inamide-GDP = adenosylcob(III)alamin + GMP + H(+) [RHEA:16049]

Not placed at a step:
Member: threonine-phosphate decarboxylase (EC 4.1.1.81). Genes: SAMN02745190_01251 (A0A1M4WJ66)
  O-phospho-L-threonine + H(+) = (R)-1-aminopropan-2-yl phosphate + CO2 [RHEA:11492]
Other members. Genes: SAMN02745190_00060 (A0A1M4SAQ3), SAMN02745190_00944 (A0A1M4VAK2), SAMN02745190_00946 (A0A1M4VAQ1), SAMN02745190_00945 (A0A1M4VAS2), SAMN02745190_00948 (A0A1M4VAV1), SAMN02745190_00949 (A0A1M4VB43), cobQ (SAMN02745190_00953, A0A1M4VBA8), SAMN02745190_00950 (A0A1M4VBF9), cobD (SAMN02745190_00954, A0A1M4VBH3)

Pathway: adenosylcobalamin biosynthesis (cofactor biosynthesis) in Schwartzia succinivorans DSM 10502.
